# Teichoic acid biosynthesis - Thermoclostridium stercorarium subsp. stercorarium DSM 8532
KEGG pathway css00552
Organism: Thermoclostridium stercorarium subsp. stercorarium DSM 8532 (Prokaryotes > Bacteria > Clostridia > Thermoclostridium)
Genes are placed on KEGG's reference pathway by orthology. The organism may not use every step.
Class: Metabolism > Glycan biosynthesis and metabolism

## Reactions
  CDP-choline + (FucNAc4N)1 (GalNAc)2 (Glc)1 (Rib-ol)1 (P)1 (PP-Und)1 => (Cho)1 (FucNAc4N)1 (GalNAc)2 (Glc)1 (Rib-ol)1 (P)2 (PP-Und)1. CDP-choline + G13199 <=> CMP + G13200 (R12821, EC 2.7.8.-). Catalysed by lipopolysaccharide cholinephosphotransferase: Cst_c01440, Cst_c01540.
  di-trans,poly-cis-Undecaprenyl diphosphate => di-trans,poly-cis-Undecaprenyl phosphate. di-trans,poly-cis-Undecaprenyl diphosphate + H2O <=> di-trans,poly-cis-Undecaprenyl phosphate + Orthophosphate (R05627, EC 3.6.1.27). Catalysed by undecaprenyl-diphosphatase: uppP (Cst_c24010).
  D-Alanine + (DAG)1 (Glc)2 (GlcNAc)1 (Gro)2 (*)1 (P)2 => (Ala)1 (DAG)1 (Glc)2 (GlcNAc)1 (Gro)2 (*)1 (P)2. ATP + D-Alanine + G13185 <=> AMP + Diphosphate + G13186 (R12812, EC 6.1.1.13). Catalysed by D-alanine--poly(phosphoribitol) ligase subunit 2: Cst_c16670.
  D-Alanine + (DAG)1 (Gal)2 (Glc)1 (Gro)2 (*)1 (P)2 => (Ala)1 (DAG)1 (Gal)2 (Glc)1 (Gro)2 (*)1 (P)2. ATP + D-Alanine + G13192 <=> AMP + Diphosphate + G13193 (R12904, EC 6.1.1.13). Catalysed by D-alanine--poly(phosphoribitol) ligase subunit 2: Cst_c16670.
  UDP-N-acetyl-D-glucosamine + di-trans,poly-cis-Undecaprenyl phosphate => N-Acetyl-alpha-D-glucosaminyl-diphospho-ditrans,octacis-undecaprenol. UDP-N-acetyl-D-glucosamine + di-trans,poly-cis-Undecaprenyl phosphate <=> N-Acetyl-alpha-D-glucosaminyl-diphospho-ditrans,octacis-undecaprenol + UMP (R12859, EC 2.7.8.33). Catalysed by UDP-GlcNAc:undecaprenyl-phosphate/decaprenyl-phosphate GlcNAc-1-phosphate transferase: tagO (Cst_c25610).
  N-Acetyl-alpha-D-glucosaminyl-diphospho-ditrans,octacis-undecaprenol + UDP-N-acetyl-D-mannosamine => N-Acetyl-beta-D-mannosaminyl-(1->4)-N-acetyl-alpha-D-glucosaminyl-diphospho-ditrans,octacis-undecaprenol. UDP-N-acetyl-D-mannosamine + N-Acetyl-alpha-D-glucosaminyl-diphospho-ditrans,octacis-undecaprenol <=> N-Acetyl-beta-D-mannosaminyl-(1->4)-N-acetyl-alpha-D-glucosaminyl-diphospho-ditrans,octacis-undecaprenol + UDP (R06129, EC 2.4.1.187). Catalysed by N-acetylglucosaminyldiphosphoundecaprenol N-acetyl-beta-D-mannosaminyltransferase: tagA (Cst_c25080).
  D-Alanine + alpha-Glycosylated WTA => (Ala)1 (Glc)1 (GlcNAc)1 (Gro)2 (ManNAc)1 (*)1 (P)2 (PP-Und)1. ATP + D-Alanine + alpha-Glycosylated WTA <=> AMP + Diphosphate + G13180 (R12863, EC 6.1.1.13). Catalysed by D-alanine--poly(phosphoribitol) ligase subunit 2: Cst_c16670.
  D-Alanine + beta-Glycosylated WTA => (Ala)1 (Glc)1 (GlcNAc)1 (Gro)1 (ManNAc)1 (Rib-ol)2 (*)1 (P)3 (PP-Und)1. ATP + D-Alanine + beta-Glycosylated WTA <=> AMP + Diphosphate + G13171 (R12867, EC 6.1.1.13). Catalysed by D-alanine--poly(phosphoribitol) ligase subunit 2: Cst_c16670.
  D-Alanine + alpha-O-GlcNAcylated WTA => (Ala)1 (GlcNAc)2 (Gro)2 (ManNAc)1 (Rib-ol)1 (*)1 (P)3 (PP-Und)1. ATP + D-Alanine + alpha-O-GlcNAcylated WTA <=> AMP + Diphosphate + G13175 (R12871, EC 6.1.1.13). Catalysed by D-alanine--poly(phosphoribitol) ligase subunit 2: Cst_c16670.
  D-Alanine + beta-O-GlcNAcylated WTA => (Ala)1 (GlcNAc)2 (Gro)2 (ManNAc)1 (Rib-ol)1 (*)1 (P)3 (PP-Und)1. ATP + D-Alanine + beta-O-GlcNAcylated WTA <=> AMP + Diphosphate + G13177 (R12873, EC 6.1.1.13). Catalysed by D-alanine--poly(phosphoribitol) ligase subunit 2: Cst_c16670.
  D-Alanine + (GlcNAc)2 (Gro)2 (ManNAc)1 (Rib-ol)1 (*)1 (P)3 (PP-Und)1 => (Ala)1 (GlcNAc)2 (Gro)2 (ManNAc)1 (Rib-ol)1 (*)1 (P)3 (PP-Und)1. ATP + D-Alanine + G13178 <=> AMP + Diphosphate + G13179 (R12875, EC 6.1.1.13). Catalysed by D-alanine--poly(phosphoribitol) ligase subunit 2: Cst_c16670.
  UDP-D-glucose + 1,2-Diacyl-sn-glycerol => alpha-Glc-DAG. UDP-D-glucose + 1,2-Diacyl-sn-glycerol <=> UDP + alpha-Glc-DAG (R12902, EC 2.4.1.337). Catalysed by 1,2-diacylglycerol 3-alpha-glucosyltransferase: Cst_c07770, Cst_c17340.

## Other genes on the map
  Cst_c27200: cell envelope-like transcriptional attenuator [K01005; EC 2.7.8.-]
  Cst_c21350: cell envelope-like transcriptional attenuator [K01005; EC 2.7.8.-]
  Cst_c21920: cell envelope-like transcriptional attenuator [K01005; EC 2.7.8.-]
